Gorai.011G238900 targets
Gossypium raimondii, PlantRegMap

Method: promoter scan with the factor's binding motif, no further support

Genes with the motif in their promoter (1010):
Gorai.012G021100, Gorai.013G091300, Gorai.007G056900, Gorai.007G164700, Gorai.002G155800, Gorai.006G130100, Gorai.005G027500, Gorai.013G151400, Gorai.008G165700, Gorai.004G132500, Gorai.009G052900, Gorai.003G046700, Gorai.004G018100, Gorai.010G245300, Gorai.004G282400, Gorai.008G094100, Gorai.011G078400, Gorai.010G095700, Gorai.008G181400, Gorai.001G228600, Gorai.010G197000, Gorai.001G064600, Gorai.007G146900, Gorai.007G150100, Gorai.011G282200,
Gorai.010G051900, Gorai.005G020600, Gorai.003G167500, Gorai.001G007700, Gorai.009G372600, Gorai.007G194000, Gorai.010G158500, Gorai.011G237300, Gorai.004G286200, Gorai.007G255200, Gorai.002G128000, Gorai.006G264800, Gorai.001G255600, Gorai.002G264100, Gorai.004G012200, Gorai.013G219500, Gorai.012G094900, Gorai.004G122600, Gorai.009G444700, Gorai.007G211100, Gorai.011G115200, Gorai.004G079800, Gorai.002G218200, Gorai.008G075900, Gorai.009G241900,
Gorai.005G045400, Gorai.010G021000, Gorai.006G116100, Gorai.001G112000, Gorai.011G163100, Gorai.002G053700, Gorai.008G044400, Gorai.013G207300, Gorai.008G005700, Gorai.007G078500, Gorai.012G095400, Gorai.009G096400, Gorai.N024400, Gorai.007G183600, Gorai.005G191700, Gorai.012G165700, Gorai.008G238400, Gorai.003G110900, Gorai.013G177600, Gorai.009G137900, Gorai.004G278600, Gorai.013G036100, Gorai.004G240500, Gorai.008G244600, Gorai.011G103800,
Gorai.009G422300, Gorai.001G181700, Gorai.013G167200, Gorai.007G146800, Gorai.002G047600, Gorai.009G346000, Gorai.013G257500, Gorai.008G180000, Gorai.011G083700, Gorai.001G134200, Gorai.005G131300, Gorai.007G100000, Gorai.002G028300, Gorai.013G139100, Gorai.005G061200, Gorai.005G131800, Gorai.007G084100, Gorai.001G260500, Gorai.011G055700, Gorai.004G097700, Gorai.011G072300, Gorai.004G121600, Gorai.010G233200, Gorai.007G288000, Gorai.008G121900,
Gorai.008G247500, Gorai.004G141100, Gorai.007G245600, Gorai.N001000, Gorai.001G133500, Gorai.013G218100, Gorai.006G159400, Gorai.001G074300, Gorai.008G065900, Gorai.001G248900, Gorai.011G197500, Gorai.001G057000, Gorai.011G083100, Gorai.013G047400, Gorai.007G034500, Gorai.003G035200, Gorai.005G093100, Gorai.003G119600, Gorai.008G124800, Gorai.013G211600, Gorai.008G146500, Gorai.002G195500, Gorai.002G254300, Gorai.013G221900, Gorai.013G196600,
Gorai.013G187300, Gorai.010G129000, Gorai.009G214700, Gorai.011G177700, Gorai.009G439800, Gorai.010G103200, Gorai.009G168100, Gorai.004G054900, Gorai.001G182500, Gorai.006G179700, Gorai.001G083100, Gorai.011G123600, Gorai.008G274900, Gorai.008G062700, Gorai.009G291800, Gorai.007G164000, Gorai.007G065600, Gorai.013G085900, Gorai.009G451700, Gorai.011G257800, Gorai.010G081900, Gorai.007G117900, Gorai.010G256800, Gorai.009G229800, Gorai.005G149500,
Gorai.002G207200, Gorai.007G091000, Gorai.001G242000, Gorai.002G158500, Gorai.001G056200, Gorai.006G046100, Gorai.004G078700, Gorai.009G372900, Gorai.002G164800, Gorai.007G046500, Gorai.013G175400, Gorai.010G208700, Gorai.004G034500, Gorai.009G257900, Gorai.007G143900, Gorai.010G127600, Gorai.006G008200, Gorai.009G451500, Gorai.004G156800, Gorai.003G165700, Gorai.013G188700, Gorai.002G005000, Gorai.005G007000, Gorai.009G007700, Gorai.001G234000,
Gorai.002G048800, Gorai.002G060500, Gorai.008G135500, Gorai.007G273700, Gorai.008G250600, Gorai.008G207900, Gorai.005G132200, Gorai.010G106800, Gorai.009G190300, Gorai.012G148500, Gorai.001G237600, Gorai.011G094700, Gorai.003G165300, Gorai.007G054100, Gorai.005G212100, Gorai.005G258700, Gorai.N000800, Gorai.006G149000, Gorai.006G254800, Gorai.009G106900, Gorai.002G192900, Gorai.006G076700, Gorai.001G087700, Gorai.010G188000, Gorai.012G170600,
Gorai.008G109400, Gorai.008G159700, Gorai.002G142400, Gorai.006G085000, Gorai.004G167000, Gorai.001G158000, Gorai.013G213900, Gorai.007G128200, Gorai.010G180800, Gorai.011G207000, Gorai.006G018900, Gorai.007G350700, Gorai.005G034800, Gorai.003G083900, Gorai.006G100500, Gorai.011G195800, Gorai.007G137700, Gorai.013G172000, Gorai.010G001700, Gorai.007G110300, Gorai.003G175100, Gorai.006G114700, Gorai.013G142900, Gorai.010G238600, Gorai.004G128000,
Gorai.008G202300, Gorai.009G444500, Gorai.009G365400, Gorai.001G242900, Gorai.010G010800, Gorai.013G270800, Gorai.013G186400, Gorai.006G141800, Gorai.011G201700, Gorai.004G038800, Gorai.006G180700, Gorai.008G132300, Gorai.009G328300, Gorai.012G100200, Gorai.011G251700, Gorai.003G053800, Gorai.007G097500, Gorai.001G114600, Gorai.008G104600, Gorai.007G254100, Gorai.012G151700, Gorai.011G173800, Gorai.009G202200, Gorai.008G085500, Gorai.001G204100,
Gorai.009G235200, Gorai.010G028700, Gorai.004G047500, Gorai.010G197300, Gorai.013G138400, Gorai.001G056000, Gorai.011G083200, Gorai.001G257000, Gorai.005G138500, Gorai.006G157400, Gorai.009G313600, Gorai.010G197400, Gorai.013G010300, Gorai.003G165600, Gorai.003G057900, Gorai.001G087900, Gorai.006G041900, Gorai.004G125700, Gorai.006G075000, Gorai.011G168800, Gorai.007G040700, Gorai.002G159200, Gorai.011G055600, Gorai.010G256900, Gorai.007G127200,
Gorai.002G148600, Gorai.008G072000, Gorai.013G241400, Gorai.012G172700, Gorai.003G092500, Gorai.001G043200, Gorai.009G173800, Gorai.003G067700, Gorai.012G106500, Gorai.007G314000, Gorai.005G212200, Gorai.008G291800, Gorai.010G242700, Gorai.013G223900, Gorai.013G149200, Gorai.009G137200, Gorai.008G056300, Gorai.009G174100, Gorai.006G270500, Gorai.009G127800, Gorai.009G142100, Gorai.010G012500, Gorai.013G022400, Gorai.009G391100, Gorai.009G061900,
Gorai.002G071300, Gorai.010G196700, Gorai.005G030000, Gorai.006G131400, Gorai.004G261000, Gorai.005G092800, Gorai.008G297000, Gorai.011G062700, Gorai.004G009900, Gorai.008G109100, Gorai.008G293800, Gorai.011G116400, Gorai.011G292500, Gorai.007G062200, Gorai.003G110700, Gorai.007G170200, Gorai.011G248300, Gorai.007G009200, Gorai.002G007100, Gorai.013G172100, Gorai.006G024800, Gorai.009G066800, Gorai.006G264200, Gorai.001G135600, Gorai.008G089200,
Gorai.009G149300, Gorai.013G037000, Gorai.007G307600, Gorai.010G056800, Gorai.008G194500, Gorai.006G103600, Gorai.009G083200, Gorai.007G217200, Gorai.007G260700, Gorai.009G421100, Gorai.009G164500, Gorai.013G229100, Gorai.010G196400, Gorai.009G097400, Gorai.009G072300, Gorai.013G201900, Gorai.006G016700, Gorai.010G142300, Gorai.002G130000, Gorai.001G020500, Gorai.007G013100, Gorai.008G049000, Gorai.010G102300, Gorai.008G221700, Gorai.004G107500,
Gorai.004G104400, Gorai.009G342500, Gorai.013G233200, Gorai.003G138100, Gorai.006G161500, Gorai.005G193600, Gorai.009G014300, Gorai.006G065300, Gorai.011G184400, Gorai.004G150000, Gorai.013G260300, Gorai.001G121000, Gorai.009G009100, Gorai.013G130800, Gorai.005G215700, Gorai.002G242100, Gorai.002G141400, Gorai.011G095700, Gorai.009G339000, Gorai.002G209700, Gorai.003G099900, Gorai.010G154500, Gorai.006G059500, Gorai.013G198200, Gorai.011G192900,
Gorai.001G212000, Gorai.007G263700, Gorai.005G209900, Gorai.006G263600, Gorai.006G214300, Gorai.009G340700, Gorai.013G174000, Gorai.013G033000, Gorai.010G087700, Gorai.006G129300, Gorai.007G077200, Gorai.006G021200, Gorai.008G208100, Gorai.004G161800, Gorai.004G015800, Gorai.012G154200, Gorai.011G112100, Gorai.004G098100, Gorai.006G093400, Gorai.013G073300, Gorai.013G128800, Gorai.007G013400, Gorai.002G090400, Gorai.009G147800, Gorai.009G214600,
Gorai.010G072900, Gorai.007G312100, Gorai.009G319700, Gorai.002G218000, Gorai.002G104800, Gorai.011G208400, Gorai.003G105400, Gorai.004G034400, Gorai.008G176800, Gorai.011G006100, Gorai.008G289100, Gorai.009G232900, Gorai.006G052400, Gorai.013G130900, Gorai.009G333300, Gorai.012G069700, Gorai.002G007900, Gorai.011G230000, Gorai.008G080100, Gorai.013G199500, Gorai.005G253700, Gorai.011G143900, Gorai.012G183400, Gorai.004G010700, Gorai.007G313000,
Gorai.012G083600, Gorai.005G249600, Gorai.003G032700, Gorai.009G086800, Gorai.005G019500, Gorai.006G070800, Gorai.008G067600, Gorai.003G028800, Gorai.010G231100, Gorai.009G126400, Gorai.005G184900, Gorai.003G084200, Gorai.003G170100, Gorai.011G135000, Gorai.012G095900, Gorai.002G144900, Gorai.011G220800, Gorai.004G157400, Gorai.010G131800, Gorai.002G064100, Gorai.002G254200, Gorai.008G208800, Gorai.009G064900, Gorai.007G112600, Gorai.010G216200,
Gorai.011G016900, Gorai.003G187500, Gorai.007G005800, Gorai.005G146400, Gorai.009G238100, Gorai.009G267300, Gorai.011G004400, Gorai.008G189700, Gorai.010G139000, Gorai.004G018300, Gorai.008G102400, Gorai.001G001800, Gorai.002G032800, Gorai.003G072300, Gorai.011G103200, Gorai.013G185500, Gorai.013G240900, Gorai.003G091800, Gorai.007G026400, Gorai.004G281500, Gorai.013G019500, Gorai.011G015600, Gorai.004G276600, Gorai.009G198400, Gorai.001G265300,
Gorai.007G050900, Gorai.010G113700, Gorai.002G220300, Gorai.003G103900, Gorai.012G013700, Gorai.004G104500, Gorai.012G039100, Gorai.005G159800, Gorai.002G247600, Gorai.007G278700, Gorai.013G176200, Gorai.008G238100, Gorai.009G346200, Gorai.009G087400, Gorai.003G020600, Gorai.012G131400, Gorai.013G022300, Gorai.007G196600, Gorai.011G048100, Gorai.005G151500, Gorai.003G076300, Gorai.004G249400, Gorai.012G119000, Gorai.004G160700, Gorai.011G081100,
Gorai.012G056700, Gorai.005G017000, Gorai.006G065000, Gorai.011G177200, Gorai.009G382600, Gorai.007G270400, Gorai.008G120700, Gorai.009G452400, Gorai.008G082800, Gorai.006G109500, Gorai.004G260900, Gorai.006G228300, Gorai.007G089600, Gorai.013G112000, Gorai.007G039900, Gorai.009G156300, Gorai.013G138000, Gorai.007G113000, Gorai.008G001500, Gorai.008G103100, Gorai.006G238400, Gorai.003G116700, Gorai.005G040700, Gorai.010G204300, Gorai.003G066300,
Gorai.005G209600, Gorai.007G173700, Gorai.008G260900, Gorai.001G131400, Gorai.011G061500, Gorai.009G086300, Gorai.006G073200, Gorai.003G036500, Gorai.004G206900, Gorai.005G142000, Gorai.006G167300, Gorai.001G106100, Gorai.012G011100, Gorai.006G178900, Gorai.002G068200, Gorai.005G222100, Gorai.002G170900, Gorai.001G258200, Gorai.011G180800, Gorai.005G131000, Gorai.002G123100, Gorai.012G007300, Gorai.007G344900, Gorai.007G042600, Gorai.004G089700,
Gorai.006G090700, Gorai.010G133400, Gorai.011G267100, Gorai.009G183200, Gorai.013G040700, Gorai.009G411400, Gorai.005G230300, Gorai.005G200700, Gorai.002G237500, Gorai.005G189000, Gorai.010G105900, Gorai.004G093100, Gorai.002G181200, Gorai.013G182800, Gorai.002G157600, Gorai.005G252000, Gorai.013G233100, Gorai.005G020100, Gorai.011G041800, Gorai.002G141700, Gorai.001G220800, Gorai.009G391300, Gorai.010G198200, Gorai.010G158800, Gorai.009G231700,
Gorai.007G034400, Gorai.009G399400, Gorai.001G120900, Gorai.012G142700, Gorai.008G062500, Gorai.012G031000, Gorai.001G056600, Gorai.005G259000, Gorai.013G259800, Gorai.006G230500, Gorai.009G169800, Gorai.013G270500, Gorai.006G047600, Gorai.013G073400, Gorai.011G195100, Gorai.006G033300, Gorai.004G246800, Gorai.001G149700, Gorai.002G167600, Gorai.009G117700, Gorai.004G207200, Gorai.005G264100, Gorai.009G123500, Gorai.001G071000, Gorai.010G125900,
Gorai.001G191000, Gorai.005G249900, Gorai.013G197200, Gorai.013G060000, Gorai.003G047800, Gorai.013G246500, Gorai.009G441000, Gorai.007G193200, Gorai.001G053000, Gorai.011G028300, Gorai.001G151200, Gorai.003G007400, Gorai.008G090400, Gorai.008G128800, Gorai.009G275100, Gorai.006G105100, Gorai.001G193200, Gorai.012G047500, Gorai.009G054300, Gorai.010G142100, Gorai.009G251300, Gorai.008G244200, Gorai.009G395800, Gorai.009G265700, Gorai.009G120000,
Gorai.009G121600, Gorai.013G169400, Gorai.006G141900, Gorai.008G048200, Gorai.N000500, Gorai.005G205300, Gorai.009G124000, Gorai.008G202700, Gorai.012G155900, Gorai.007G185600, Gorai.006G005800, Gorai.012G096300, Gorai.001G126700, Gorai.010G172200, Gorai.001G233200, Gorai.007G233400, Gorai.009G388000, Gorai.013G044400, Gorai.008G254000, Gorai.004G279000, Gorai.007G022700, Gorai.001G205500, Gorai.003G006500, Gorai.007G169700, Gorai.003G040200,
Gorai.005G251200, Gorai.002G153000, Gorai.006G205300, Gorai.001G189800, Gorai.009G426900, Gorai.009G085100, Gorai.013G083400, Gorai.006G258200, Gorai.001G048600, Gorai.007G190300, Gorai.010G162400, Gorai.009G308300, Gorai.007G205300, Gorai.004G115000, Gorai.008G083200, Gorai.011G175900, Gorai.001G013400, Gorai.007G099600, Gorai.005G106700, Gorai.004G155500, Gorai.011G228100, Gorai.011G069700, Gorai.011G186200, Gorai.001G204200, Gorai.009G059200,
Gorai.005G153100, Gorai.011G042400, Gorai.009G277400, Gorai.007G318600, Gorai.007G154300, Gorai.011G159200, Gorai.007G075500, Gorai.005G113500, Gorai.004G238800, Gorai.004G157600, Gorai.009G089600, Gorai.011G272800, Gorai.012G038800, Gorai.010G093300, Gorai.005G145500, Gorai.005G191000, Gorai.007G071000, Gorai.004G099200, Gorai.008G102700, Gorai.003G118200, Gorai.009G196500, Gorai.002G213000, Gorai.002G080500, Gorai.003G060800, Gorai.001G191600,
Gorai.004G241000, Gorai.010G093700, Gorai.003G102400, Gorai.012G174800, Gorai.008G263400, Gorai.009G363600, Gorai.013G077800, Gorai.009G062000, Gorai.002G070700, Gorai.006G177300, Gorai.002G038500, Gorai.011G100200, Gorai.013G106200, Gorai.009G408900, Gorai.004G269100, Gorai.006G149300, Gorai.006G056100, Gorai.008G284700, Gorai.012G041100, Gorai.005G155400, Gorai.013G159200, Gorai.003G182100, Gorai.005G161100, Gorai.012G095100, Gorai.013G178500,
Gorai.004G037500, Gorai.011G116800, Gorai.002G002800, Gorai.001G228500, Gorai.002G133200, Gorai.008G265700, Gorai.012G144400, Gorai.007G120300, Gorai.007G156400, Gorai.001G261800, Gorai.010G113400, Gorai.003G183400, Gorai.007G136500, Gorai.009G348100, Gorai.002G119600, Gorai.013G266800, Gorai.006G188600, Gorai.005G094100, Gorai.003G068300, Gorai.006G176200, Gorai.004G140400, Gorai.009G319200, Gorai.002G144100, Gorai.005G048500, Gorai.008G021100,
Gorai.005G030500, Gorai.011G171500, Gorai.007G309300, Gorai.009G046500, Gorai.008G034500, Gorai.011G194400, Gorai.007G171300, Gorai.011G295400, Gorai.001G242800, Gorai.006G003400, Gorai.002G003300, Gorai.011G223900, Gorai.002G080700, Gorai.013G245200, Gorai.008G245500, Gorai.001G209700, Gorai.001G003800, Gorai.002G206900, Gorai.008G127500, Gorai.006G131200, Gorai.006G171000, Gorai.008G132500, Gorai.008G040000, Gorai.011G248100, Gorai.003G145800,
Gorai.011G260100, Gorai.009G065600, Gorai.004G119200, Gorai.012G100100, Gorai.002G077200, Gorai.006G054800, Gorai.003G082100, Gorai.009G235800, Gorai.012G055400, Gorai.004G176100, Gorai.010G135100, Gorai.001G205400, Gorai.007G015700, Gorai.001G062200, Gorai.004G039800, Gorai.001G263200, Gorai.013G198400, Gorai.004G231500, Gorai.006G204800, Gorai.004G076900, Gorai.007G253800, Gorai.001G130500, Gorai.009G450100, Gorai.003G102800, Gorai.007G055700,
Gorai.010G204200, Gorai.010G125700, Gorai.001G073600, Gorai.011G004900, Gorai.001G166100, Gorai.004G032700, Gorai.004G205400, Gorai.005G091900, Gorai.010G065400, Gorai.007G151100, Gorai.011G170000, Gorai.011G047000, Gorai.002G218100, Gorai.002G226000, Gorai.007G299000, Gorai.003G018100, Gorai.006G070500, Gorai.007G043500, Gorai.005G057300, Gorai.003G093200, Gorai.007G044100, Gorai.009G271500, Gorai.011G071200, Gorai.012G126500, Gorai.006G210600,
Gorai.006G053600, Gorai.007G182400, Gorai.010G045300, Gorai.001G009400, Gorai.009G186500, Gorai.009G129500, Gorai.002G180400, Gorai.006G267800, Gorai.007G235500, Gorai.009G050800, Gorai.002G202300, Gorai.013G077100, Gorai.005G073600, Gorai.007G163500, Gorai.003G100900, Gorai.001G095000, Gorai.006G215700, Gorai.006G175200, Gorai.002G220200, Gorai.002G166400, Gorai.009G266000, Gorai.009G051000, Gorai.009G119300, Gorai.009G377500, Gorai.N002400,
Gorai.011G053100, Gorai.002G084200, Gorai.006G169400, Gorai.011G200100, Gorai.005G011100, Gorai.007G333400, Gorai.010G216800, Gorai.011G084200, Gorai.007G036200, Gorai.004G222300, Gorai.001G256800, Gorai.007G229900, Gorai.007G047800, Gorai.013G266100, Gorai.004G133900, Gorai.013G030400, Gorai.002G214200, Gorai.009G053400, Gorai.003G021300, Gorai.012G080700, Gorai.009G427000, Gorai.011G093200, Gorai.009G107400, Gorai.010G087000, Gorai.009G271600,
Gorai.001G009600, Gorai.011G185600, Gorai.001G135400, Gorai.010G052400, Gorai.002G240800, Gorai.007G074500, Gorai.009G394700, Gorai.007G374300, Gorai.007G005500, Gorai.005G190800, Gorai.012G174700, Gorai.N014500, Gorai.003G138300, Gorai.011G117300, Gorai.001G246200, Gorai.001G116200, Gorai.004G284700, Gorai.007G321500, Gorai.001G131700, Gorai.003G137600, Gorai.009G028500, Gorai.006G241500, Gorai.002G114000, Gorai.013G240400, Gorai.012G030700,
Gorai.013G114400, Gorai.011G074500, Gorai.012G164800, Gorai.013G242600, Gorai.011G035200, Gorai.007G378900, Gorai.008G276200, Gorai.001G163500, Gorai.008G234700, Gorai.002G039100, Gorai.013G105000, Gorai.011G155600, Gorai.013G187900, Gorai.004G142600, Gorai.001G118500, Gorai.013G170200, Gorai.010G078200, Gorai.003G060900, Gorai.005G250600, Gorai.005G215900, Gorai.001G139500, Gorai.013G001800, Gorai.013G125400, Gorai.003G095300, Gorai.001G037600,
Gorai.007G371500, Gorai.009G114100, Gorai.002G172700, Gorai.008G185400, Gorai.007G137100, Gorai.006G156300, Gorai.006G066400, Gorai.008G181300, Gorai.009G074600, Gorai.009G403900, Gorai.007G158500, Gorai.003G143600, Gorai.009G348600, Gorai.002G042800, Gorai.008G046000, Gorai.007G264200, Gorai.004G151900, Gorai.011G119300, Gorai.008G124400, Gorai.008G248200, Gorai.003G153800, Gorai.004G163100, Gorai.004G028800, Gorai.006G007200, Gorai.004G138900,
Gorai.005G002400, Gorai.008G043300, Gorai.008G208400, Gorai.001G122200, Gorai.009G310300, Gorai.N014800, Gorai.012G166300, Gorai.010G187500, Gorai.007G182300, Gorai.007G003700, Gorai.013G085400, Gorai.009G077300, Gorai.013G144400, Gorai.008G020700, Gorai.012G015500, Gorai.011G221700, Gorai.008G229700, Gorai.009G175400, Gorai.013G034600, Gorai.001G077000, Gorai.001G150300, Gorai.009G208800, Gorai.005G219800, Gorai.008G258600, Gorai.008G237000,
Gorai.002G205100, Gorai.006G101400, Gorai.004G293500, Gorai.005G041600, Gorai.012G144200, Gorai.013G174700, Gorai.003G124800, Gorai.010G022000, Gorai.011G135500, Gorai.008G025100, Gorai.013G131400, Gorai.009G158300, Gorai.001G188000, Gorai.002G154800, Gorai.004G014200, Gorai.012G012900, Gorai.009G089300, Gorai.009G391600, Gorai.N015500, Gorai.007G157500, Gorai.004G173300, Gorai.011G243400, Gorai.004G012500, Gorai.007G100400, Gorai.002G082500,
Gorai.004G213000, Gorai.011G047200, Gorai.011G122900, Gorai.013G134600, Gorai.008G075600, Gorai.001G256400, Gorai.007G032400, Gorai.012G160300, Gorai.006G205600, Gorai.001G223000
